Pathway: Fatty acid biosynthesis - Cellulomonas shaoxiangyii
KEGG pathway celz00061
Organism: Cellulomonas shaoxiangyii (Prokaryotes > Bacteria > Actinomycetota > Cellulomonas)
Derived from the reference map by orthology, which does not show that the pathway is active here.
Class: Metabolism > Lipid metabolism

Fatty acid biosynthesis, elongation (module M00083, complete in this genome):
Step 1: Acetyl-[acyl-carrier protein] + Malonyl-[acyl-carrier protein] => Acetoacetyl-[acp]. Acetyl-[acyl-carrier protein] + Malonyl-[acyl-carrier protein] <=> Acetoacetyl-[acp] + CO2 + Acyl-carrier protein (R04355, EC 2.3.1.179). Catalysed by 3-oxoacyl-[acyl-carrier-protein] synthase II: E5225_00695, E5225_00730, E5225_00750, E5225_00755, fabF (E5225_07035), E5225_00745.
Step 2: Acetoacetyl-[acp] <=> (3R)-3-Hydroxybutanoyl-[acyl-carrier protein]. (3R)-3-Hydroxybutanoyl-[acyl-carrier protein] + NADP+ <=> Acetoacetyl-[acp] + NADPH + H+ (R04533, EC 1.1.1.100). Catalysed by 3-oxoacyl-[acyl-carrier protein] reductase: fabG (E5225_00500), E5225_01675, E5225_02785, fabG (E5225_00680).
Step 3: (3R)-3-Hydroxybutanoyl-[acyl-carrier protein] <=> But-2-enoyl-[acyl-carrier protein]. (3R)-3-Hydroxybutanoyl-[acyl-carrier protein] <=> But-2-enoyl-[acyl-carrier protein] + H2O (R04428, EC 4.2.1.59). Catalysed by 3-hydroxyacyl-[acyl-carrier-protein] dehydratase: E5225_00685.
Step 4: But-2-enoyl-[acyl-carrier protein] <=> Butyryl-[acp]. Butyryl-[acp] + NADP+ <=> But-2-enoyl-[acyl-carrier protein] + NADPH + H+ (R04430, EC 1.3.1.104). Catalysed by enoyl-[acyl-carrier protein] reductase III: E5225_00720.
Step 5: Butyryl-[acp] + Malonyl-[acyl-carrier protein] => 3-Oxohexanoyl-[acp]. Butyryl-[acp] + Malonyl-[acyl-carrier protein] <=> 3-Oxohexanoyl-[acp] + CO2 + Acyl-carrier protein (R04952, EC 2.3.1.179). Catalysed by 3-oxoacyl-[acyl-carrier-protein] synthase II: E5225_00695, E5225_00730, E5225_00750, E5225_00755, fabF, E5225_00745.
Step 6: 3-Oxohexanoyl-[acp] <=> (3R)-3-Hydroxyhexanoyl-[acyl-carrier protein]. (3R)-3-Hydroxyhexanoyl-[acyl-carrier protein] + NADP+ <=> 3-Oxohexanoyl-[acp] + NADPH + H+ (R04953, EC 1.1.1.100). Catalysed by 3-oxoacyl-[acyl-carrier protein] reductase: fabG, E5225_01675, E5225_02785.
Step 7: (3R)-3-Hydroxyhexanoyl-[acyl-carrier protein] <=> trans-Hex-2-enoyl-[acp]. (3R)-3-Hydroxyhexanoyl-[acyl-carrier protein] <=> trans-Hex-2-enoyl-[acp] + H2O (R04954, EC 4.2.1.59). Catalysed by 3-hydroxyacyl-[acyl-carrier-protein] dehydratase: E5225_00685.
Step 8: trans-Hex-2-enoyl-[acp] <=> Hexanoyl-[acp]. Hexanoyl-[acp] + NADP+ <=> trans-Hex-2-enoyl-[acp] + NADPH + H+ (R04956, EC 1.3.1.104). Catalysed by enoyl-[acyl-carrier protein] reductase III: E5225_00720.
Step 9: Hexanoyl-[acp] + Malonyl-[acyl-carrier protein] => 3-Oxooctanoyl-[acp]. Hexanoyl-[acp] + Malonyl-[acyl-carrier protein] <=> 3-Oxooctanoyl-[acp] + CO2 + Acyl-carrier protein (R04957, EC 2.3.1.179). Catalysed by 3-oxoacyl-[acyl-carrier-protein] synthase II: E5225_00695, E5225_00730, E5225_00750, E5225_00755, fabF, E5225_00745.
Step 10: 3-Oxooctanoyl-[acp] <=> (3R)-3-Hydroxyoctanoyl-[acyl-carrier protein]. (3R)-3-Hydroxyoctanoyl-[acyl-carrier protein] + NADP+ <=> 3-Oxooctanoyl-[acp] + NADPH + H+ (R04536, EC 1.1.1.100). Catalysed by 3-oxoacyl-[acyl-carrier protein] reductase: fabG, E5225_01675, E5225_02785.
Step 11: (3R)-3-Hydroxyoctanoyl-[acyl-carrier protein] <=> trans-Oct-2-enoyl-[acp]. (3R)-3-Hydroxyoctanoyl-[acyl-carrier protein] <=> trans-Oct-2-enoyl-[acp] + H2O (R04537, EC 4.2.1.59). Catalysed by 3-hydroxyacyl-[acyl-carrier-protein] dehydratase: E5225_00685.
Step 12: trans-Oct-2-enoyl-[acp] <=> Octanoyl-[acp]. Octanoyl-[acp] + NADP+ <=> trans-Oct-2-enoyl-[acp] + NADPH + H+ (R04959, EC 1.3.1.104). Catalysed by enoyl-[acyl-carrier protein] reductase III: E5225_00720.
Step 13: Octanoyl-[acp] + Malonyl-[acyl-carrier protein] => 3-Oxodecanoyl-[acp]. Octanoyl-[acp] + Malonyl-[acyl-carrier protein] <=> 3-Oxodecanoyl-[acp] + CO2 + Acyl-carrier protein (R04960, EC 2.3.1.179). Catalysed by 3-oxoacyl-[acyl-carrier-protein] synthase II: E5225_00695, E5225_00730, E5225_00750, E5225_00755, fabF, E5225_00745.
Step 14: 3-Oxodecanoyl-[acp] <=> (3R)-3-Hydroxydecanoyl-[acyl-carrier protein]. (3R)-3-Hydroxydecanoyl-[acyl-carrier protein] + NADP+ <=> 3-Oxodecanoyl-[acp] + NADPH (R04534, EC 1.1.1.100). Catalysed by 3-oxoacyl-[acyl-carrier protein] reductase: fabG, E5225_01675, E5225_02785.
Step 15: (3R)-3-Hydroxydecanoyl-[acyl-carrier protein] <=> trans-Dec-2-enoyl-[acp]. (3R)-3-Hydroxydecanoyl-[acyl-carrier protein] <=> trans-Dec-2-enoyl-[acp] + H2O (R04535, EC 4.2.1.59). Catalysed by 3-hydroxyacyl-[acyl-carrier-protein] dehydratase: E5225_00685.
Step 16: trans-Dec-2-enoyl-[acp] <=> Decanoyl-[acp]. Decanoyl-[acp] + NADP+ <=> trans-Dec-2-enoyl-[acp] + NADPH + H+ (R04962, EC 1.3.1.104). Catalysed by enoyl-[acyl-carrier protein] reductase III: E5225_00720.
Step 17: Decanoyl-[acp] + Malonyl-[acyl-carrier protein] => 3-Oxododecanoyl-[acp]. Decanoyl-[acp] + Malonyl-[acyl-carrier protein] <=> 3-Oxododecanoyl-[acp] + CO2 + Acyl-carrier protein (R04963, EC 2.3.1.179). Catalysed by 3-oxoacyl-[acyl-carrier-protein] synthase II: E5225_00695, E5225_00730, E5225_00750, E5225_00755, fabF, E5225_00745.
Step 18: 3-Oxododecanoyl-[acp] <=> (3R)-3-Hydroxydodecanoyl-[acyl-carrier protein]. (3R)-3-Hydroxydodecanoyl-[acyl-carrier protein] + NADP+ <=> 3-Oxododecanoyl-[acp] + NADPH + H+ (R04964, EC 1.1.1.100). Catalysed by 3-oxoacyl-[acyl-carrier protein] reductase: fabG, E5225_01675, E5225_02785.
Step 19: (3R)-3-Hydroxydodecanoyl-[acyl-carrier protein] <=> trans-Dodec-2-enoyl-[acp]. (3R)-3-Hydroxydodecanoyl-[acyl-carrier protein] <=> trans-Dodec-2-enoyl-[acp] + H2O (R04965, EC 4.2.1.59). Catalysed by 3-hydroxyacyl-[acyl-carrier-protein] dehydratase: E5225_00685.
Step 20: trans-Dodec-2-enoyl-[acp] <=> Dodecanoyl-[acyl-carrier protein]. Dodecanoyl-[acyl-carrier protein] + NADP+ <=> trans-Dodec-2-enoyl-[acp] + NADPH + H+ (R04725, EC 1.3.1.104). Catalysed by enoyl-[acyl-carrier protein] reductase III: E5225_00720.
Step 21: Dodecanoyl-[acyl-carrier protein] + Malonyl-[acyl-carrier protein] => 3-Oxotetradecanoyl-[acp]. Dodecanoyl-[acyl-carrier protein] + Malonyl-[acyl-carrier protein] <=> 3-Oxotetradecanoyl-[acp] + CO2 + Acyl-carrier protein (R04726, EC 2.3.1.179). Catalysed by 3-oxoacyl-[acyl-carrier-protein] synthase II: E5225_00695, E5225_00730, E5225_00750, E5225_00755, fabF, E5225_00745.
Step 22: 3-Oxotetradecanoyl-[acp] <=> (3R)-3-Hydroxytetradecanoyl-[acyl-carrier protein]. (3R)-3-Hydroxytetradecanoyl-[acyl-carrier protein] + NADP+ <=> 3-Oxotetradecanoyl-[acp] + NADPH + H+ (R04566, EC 1.1.1.100). Catalysed by 3-oxoacyl-[acyl-carrier protein] reductase: fabG, E5225_01675, E5225_02785.
Step 23: (3R)-3-Hydroxytetradecanoyl-[acyl-carrier protein] <=> trans-Tetradec-2-enoyl-[acp]. (3R)-3-Hydroxytetradecanoyl-[acyl-carrier protein] <=> trans-Tetradec-2-enoyl-[acp] + H2O (R04568, EC 4.2.1.59). Catalysed by 3-hydroxyacyl-[acyl-carrier-protein] dehydratase: E5225_00685.
Step 24: trans-Tetradec-2-enoyl-[acp] <=> Tetradecanoyl-[acp]. Tetradecanoyl-[acp] + NADP+ <=> trans-Tetradec-2-enoyl-[acp] + NADPH + H+ (R04967, EC 1.3.1.104). Catalysed by enoyl-[acyl-carrier protein] reductase III: E5225_00720.
Step 25: Tetradecanoyl-[acp] + Malonyl-[acyl-carrier protein] => 3-Oxohexadecanoyl-[acp]. Tetradecanoyl-[acp] + Malonyl-[acyl-carrier protein] <=> 3-Oxohexadecanoyl-[acp] + CO2 + Acyl-carrier protein (R04968, EC 2.3.1.179). Catalysed by 3-oxoacyl-[acyl-carrier-protein] synthase II: E5225_00695, E5225_00730, E5225_00750, E5225_00755, fabF, E5225_00745.
Step 26: 3-Oxohexadecanoyl-[acp] <=> (3R)-3-Hydroxypalmitoyl-[acyl-carrier protein]. (3R)-3-Hydroxypalmitoyl-[acyl-carrier protein] + NADP+ <=> 3-Oxohexadecanoyl-[acp] + NADPH + H+ (R04543, EC 1.1.1.100). Catalysed by 3-oxoacyl-[acyl-carrier protein] reductase: fabG, E5225_01675, E5225_02785.
Step 27: (3R)-3-Hydroxypalmitoyl-[acyl-carrier protein] <=> trans-Hexadec-2-enoyl-[acp]. (3R)-3-Hydroxypalmitoyl-[acyl-carrier protein] <=> trans-Hexadec-2-enoyl-[acp] + H2O (R04544, EC 4.2.1.59). Catalysed by 3-hydroxyacyl-[acyl-carrier-protein] dehydratase: E5225_00685.
Step 28: trans-Hexadec-2-enoyl-[acp] <=> Hexadecanoyl-[acp]. Hexadecanoyl-[acp] + NADP+ <=> trans-Hexadec-2-enoyl-[acp] + NADPH + H+ (R04970, EC 1.3.1.104). Catalysed by enoyl-[acyl-carrier protein] reductase III: E5225_00720.

Fatty acid biosynthesis, initiation (module M00082, partly present):
Step 1: Acetyl-CoA <=> Malonyl-CoA. ATP + Acetyl-CoA + HCO3- <=> ADP + Orthophosphate + Malonyl-CoA (R00742, EC 6.4.1.2). Catalysed by acetyl-CoA/propionyl-CoA/long-chain acyl-CoA carboxylase, biotin carboxylase, biotin carboxyl carrier protein: E5225_12870.
Step 2: Malonyl-CoA => Malonyl-[acyl-carrier protein]. Malonyl-CoA + Acyl-carrier protein <=> CoA + Malonyl-[acyl-carrier protein] (R01626, EC 2.3.1.39). Catalysed by [acyl-carrier-protein] S-malonyltransferase: E5225_07050, E5225_17030.
Step 3: From the substrate of step 1: Acetyl-CoA => Acetyl-[acyl-carrier protein]. Reaction R01624. No gene is listed for this step.
Step 4: Acetyl-[acyl-carrier protein] + Malonyl-[acyl-carrier protein] => Acetoacetyl-[acp]. Reaction R04355 (E5225_00695, E5225_00730, E5225_00750, E5225_00755, fabF, E5225_00745), as in step 1 of module M00083.
* Alternative to steps 3-4: Acetyl-CoA + Malonyl-[acyl-carrier protein] => Acetoacetyl-[acp]. Acetyl-CoA + Malonyl-[acyl-carrier protein] <=> Acetoacetyl-[acp] + CoA + CO2 (R10707, EC 2.3.1.180). Catalysed by 3-oxoacyl-[acyl-carrier-protein] synthase III: E5225_07045.

Further reactions:
* Hexadecanoic acid => Palmitoyl-CoA. ATP + Hexadecanoic acid + CoA <=> AMP + Palmitoyl-CoA + Diphosphate (R01280, EC 6.2.1.3). Catalysed by long-chain-fatty-acid---CoA ligase: E5225_07405, E5225_11145, E5225_12120.
* Acyl-[acyl-carrier protein] + Malonyl-[acyl-carrier protein] => 3-Oxoacyl-[acyl-carrier protein]. Acyl-[acyl-carrier protein] + Malonyl-[acyl-carrier protein] <=> 3-Oxoacyl-[acyl-carrier protein] + CO2 + Acyl-carrier protein (R02768, EC 2.3.1.179). Catalysed by 3-oxoacyl-[acyl-carrier-protein] synthase II: E5225_00695, E5225_00730, E5225_00750, E5225_00755, fabF, E5225_00745.
* 3-Oxoacyl-[acyl-carrier protein] <=> (3R)-3-Hydroxyacyl-[acyl-carrier protein]. (3R)-3-Hydroxyacyl-[acyl-carrier protein] + NADP+ <=> 3-Oxoacyl-[acyl-carrier protein] + NADPH + H+ (R02767, EC 1.1.1.100). Catalysed by 3-oxoacyl-[acyl-carrier protein] reductase: fabG, E5225_01675, E5225_02785.
* (3R)-3-Hydroxyacyl-[acyl-carrier protein] <=> trans-2,3-Dehydroacyl-[acyl-carrier protein]. (3R)-3-Hydroxyacyl-[acyl-carrier protein] <=> trans-2,3-Dehydroacyl-[acyl-carrier protein] + H2O (R10208, EC 4.2.1.59). Catalysed by 3-hydroxyacyl-[acyl-carrier-protein] dehydratase: E5225_00685.
* trans-2,3-Dehydroacyl-[acyl-carrier protein] <=> Acyl-[acyl-carrier protein]. Acyl-[acyl-carrier protein] + NADP+ <=> trans-2,3-Dehydroacyl-[acyl-carrier protein] + NADPH + H+ (R01404, EC 1.3.1.104). Catalysed by enoyl-[acyl-carrier protein] reductase III: E5225_00720.
* Hexadecanoyl-[acp] + Malonyl-[acyl-carrier protein] => 3-Oxostearoyl-[acp]. Hexadecanoyl-[acp] + Malonyl-[acyl-carrier protein] <=> 3-Oxostearoyl-[acp] + Acyl-carrier protein + CO2 (R07762, EC 2.3.1.179). Catalysed by 3-oxoacyl-[acyl-carrier-protein] synthase II: E5225_00695, E5225_00730, E5225_00750, E5225_00755, fabF, E5225_00745.
* 3-Oxostearoyl-[acp] <=> (3R)-3-Hydroxyoctadecanoyl-[acyl-carrier protein]. 3-Oxostearoyl-[acp] + NADPH + H+ <=> (3R)-3-Hydroxyoctadecanoyl-[acyl-carrier protein] + NADP+ (R07763, EC 1.1.1.100). Catalysed by 3-oxoacyl-[acyl-carrier protein] reductase: fabG, E5225_01675, E5225_02785.
* (3R)-3-Hydroxyoctadecanoyl-[acyl-carrier protein] <=> (2E)-Octadecenoyl-[acp]. (3R)-3-Hydroxyoctadecanoyl-[acyl-carrier protein] <=> (2E)-Octadecenoyl-[acp] + H2O (R07764, EC 2.3.1.-, 4.2.1.-). Catalysed by 3-hydroxyacyl-[acyl-carrier-protein] dehydratase: E5225_00685.
* Long-chain fatty acid => Long-chain acyl-CoA. ATP + Long-chain fatty acid + CoA <=> AMP + Diphosphate + Long-chain acyl-CoA (R00390, EC 6.2.1.3). Catalysed by long-chain-fatty-acid---CoA ligase: E5225_07405, E5225_11145, E5225_12120.

Other genes on the map:
* E5225_00690: acyl carrier protein [K02078]
* E5225_00760: acyl carrier protein [K02078]
* E5225_07040: acyl carrier protein [K02078]

Modules complete in this genome:
* beta-Oxidation, acyl-CoA synthesis (M00086)
* Fatty acid biosynthesis, elongation (M00083)
